Tricarboxylic acid cycle in Micromonospora lupini str. Lupac 08

Class: Carbohydrate metabolism. Proteins placed by automatic annotation (unreviewed entries).

Sub-pathway: (S)-malate from fumarate
Step 1 of 1: fumarate hydratase (EC 4.2.1.2). Genes: fumC (MILUP08_46659, I0LD62)
  (S)-malate = fumarate + H2O [RHEA:12460]

Sub-pathway: isocitrate from oxaloacetate
Step 1 of 2: citrate synthase (unknown stereospecificity) (EC 2.3.3.16); citrate (Si)-synthase (EC 2.3.3.1). Genes: gltA (MILUP08_43220, I0L3B7)
  oxaloacetate + acetyl-CoA + H2O = citrate + CoA + H(+) [RHEA:16845]
Step 2 of 2: aconitate hydratase (EC 4.2.1.3). Genes: acnA (MILUP08_44907, I0L880)
  citrate = D-threo-isocitrate [RHEA:10336]

Sub-pathway: succinyl-CoA from 2-oxoglutarate (dehydrogenase route)
Step 1 of 1: dihydrolipoyllysine-residue succinyltransferase (EC 2.3.1.61); oxoglutarate dehydrogenase (succinyl-transferring) (EC 1.2.4.2). Genes: sucA (MILUP08_46001, I0LBB0)
  N(6)-[(R)-dihydrolipoyl]-L-lysyl-[protein] + succinyl-CoA = N(6)-[(R)-S(8)-succinyldihydrolipoyl]-L-lysyl-[protein] + CoA [RHEA:15213]
  N(6)-[(R)-lipoyl]-L-lysyl-[protein] + 2-oxoglutarate + H(+) = N(6)-[(R)-S(8)-succinyldihydrolipoyl]-L-lysyl-[protein] + CO2 [RHEA:12188]

Sub-pathway: succinate from succinyl-CoA (ligase route)
Step 1 of 1: succinate--CoA ligase (ADP-forming) (EC 6.2.1.5); succinate--CoA ligase (GDP-forming) (EC 6.2.1.4). Genes: sucD (MILUP08_46182, I0LBU0), sucC (MILUP08_46183, I0LBU1)
  succinate + ATP + CoA = succinyl-CoA + ADP + phosphate [RHEA:17661]
  GTP + succinate + CoA = succinyl-CoA + GDP + phosphate [RHEA:22120]

Not placed at a step:
Other members. Genes: citA (MILUP08_40514, I0KVK9)
